Pyrimidine salvage in Roseitalea porphyridii MA7-20

Genome GCF_004331955.1 (Alphaproteobacteria); 7 of 11 orthologous groups present.

- Cdd, Cytidine deaminase (COG0295; EC 3.5.4.5): E0E05_RS01675 (WP_131615117.1, 133 aa)
- SsnA, Cytosine deaminase (COG0402; EC 3.5.4.1): E0E05_RS00065 (WP_131614827.1, 459 aa), E0E05_RS03525 (WP_131615465.1, 501 aa), E0E05_RS11415 (WP_131616826.1, 440 aa), E0E05_RS12080 (WP_131616942.1, 437 aa), E0E05_RS12770 (WP_131617061.1, 440 aa), E0E05_RS14995 (WP_131617445.1, 453 aa), E0E05_RS15395 (WP_244597777.1, 433 aa)
- Upp, Uracil phosphoribosyltransferase (COG0035; EC 2.4.2.9): E0E05_RS01655 (WP_039722501.1, 209 aa)
- DeoA, Thymidine phosphorylase (COG0213; EC 2.4.2.4): E0E05_RS01665 (WP_131615115.1, 437 aa)
- NrdA, Ribonucleotide reductase alpha subunit (COG0209; EC 1.17.4.1): E0E05_RS08030 (WP_131617953.1, 1276 aa)
- Tdk, Thymidine kinase (COG1435; EC 2.7.1.21): E0E05_RS14000 (WP_131617279.1, 204 aa)
- URH1, Pyrimidine-specific ribonucleoside hydrolase (COG1957; EC 3.2.2.8): E0E05_RS02820 (WP_131615336.1, 313 aa)
Not found in this genome: PyrR (COG2065), Udk (COG0572), NrdB (COG0208), Udp (COG2820)
